Guanine degradation in Drosophila grimshawi

Class: Purine metabolism. Proteins placed by automatic annotation (unreviewed entries).

Sub-pathway: xanthine from guanine
Step 1 of 1: guanine deaminase (EC 3.5.4.3). Genes: Dgri\GH18889 (Dgri_GH18889, B4JGR1)
  guanine + H2O + H(+) = xanthine + NH4(+) [RHEA:14665]
